Organism: Actinidia chinensis
Source: MapMan bin assignment (PLAZA 5.0)

Genes assigned to this bin (4):
Actinidia06048, Actinidia19079, Actinidia34962, Actinidia36057

MapMan bin: Carbohydrate metabolism > nucleotide sugar biosynthesis > GDP-D-mannose biosynthesis > GDP-D-mannose pyrophosphorylase activator (KONJAC)
Identifier: 3.13.1.2
Parent bin: Carbohydrate metabolism > nucleotide sugar biosynthesis > GDP-D-mannose biosynthesis
